Pathway: Cationic antimicrobial peptide (CAMP) resistance - Agrobacterium cucumeris
KEGG pathway acuc01503
Organism: Agrobacterium cucumeris (Prokaryotes > Bacteria > Alphaproteobacteria > Agrobacterium)
Genes are placed on KEGG's reference pathway by orthology. The organism may not use every step.
Class: Human Diseases > Drug resistance: antimicrobial

[Interactions and regulation (reference wiring, genes placed by orthology)]
* KZ699_05935 [acrA] group (KZ699_05935 [acrA], KZ699_08785 [acrA], KZ699_10380 [acrA], KZ699_11375 [acrA], KZ699_15470 [acrA], KZ699_20075 [acrA], KZ699_20210 [acrA], KZ699_21255 [acrA], KZ699_23080 [acrA]) binds KZ699_05930 [acrB] group (KZ699_05930 [acrB], KZ699_08780 [acrB], KZ699_10385 [acrB], KZ699_11380 [acrB], KZ699_15465 [acrB], KZ699_20080 [acrB], KZ699_20215 [acrB], KZ699_21260 [acrB], KZ699_23075 [acrB]).
* lpxA activates KDO2-lipid A.

[Genes]
* KZ699_20435: phosphoethanolamine transferase [K03760; EC 2.7.8.43]
* KZ699_05285: N-acetylmuramoyl-L-alanine amidase [K01448; EC 3.5.1.28]
* KZ699_01840: L,D-transpeptidase [K19236]
* KZ699_02845: L,D-transpeptidase [K19236]
* KZ699_02850: L,D-transpeptidase [K19236]
* KZ699_10140: L,D-transpeptidase [K19236]
* KZ699_13010: L,D-transpeptidase [K19236]
* KZ699_16155: L,D-transpeptidase [K19236]
* KZ699_02480: DegQ family serine endoprotease [K04771; EC 3.4.21.107]
* KZ699_03505: Do family serine endopeptidase [K04771; EC 3.4.21.107]
* KZ699_08710: Do family serine endopeptidase [K04771; EC 3.4.21.107]
* KZ699_05935: efflux RND transporter periplasmic adaptor subunit [K03585]
* KZ699_08785: efflux RND transporter periplasmic adaptor subunit [K03585]
* KZ699_10380: efflux RND transporter periplasmic adaptor subunit [K03585]
* KZ699_11375: efflux RND transporter periplasmic adaptor subunit [K03585]
* KZ699_15470: efflux RND transporter periplasmic adaptor subunit [K03585]
* KZ699_20075: efflux RND transporter periplasmic adaptor subunit [K03585]
* KZ699_20210: efflux RND transporter periplasmic adaptor subunit [K03585]
* KZ699_21255: efflux RND transporter periplasmic adaptor subunit [K03585]
* KZ699_23080: efflux RND transporter periplasmic adaptor subunit [K03585]
* KZ699_05930: efflux RND transporter permease subunit [K18138]
* KZ699_08780: efflux RND transporter permease subunit [K18138]
* KZ699_10385: efflux RND transporter permease subunit [K18138]
* KZ699_11380: efflux RND transporter permease subunit [K18138]
* KZ699_15465: multidrug efflux RND transporter permease subunit [K18138]
* KZ699_20080: multidrug efflux RND transporter permease subunit [K18138]
* KZ699_20215: efflux RND transporter permease subunit [K18138]
* KZ699_21260: multidrug efflux RND transporter permease subunit [K18138]
* KZ699_23075: efflux RND transporter permease subunit [K18138]
* lpxA (KZ699_05500): acyl-ACP--UDP-N-acetylglucosamine O-acyltransferase [K00677; EC 2.3.1.129]
* mprF (KZ699_11030): bifunctional lysylphosphatidylglycerol flippase/synthetase MprF [K14205; EC 2.3.2.3]
